One subsystem of EMBL GEMs Gemmobacter aquatilis DSM 3857, a genome-scale metabolic model of Gemmobacter aquatilis DSM 3857: 4 reactions and 1 gene.
The model file names no subsystems; reactions are grouped by the subsystem or pathway that their identifiers have in BiGG, VMH, KEGG or MetaCyc, so a group may be only a fragment of its pathway.

- H2O + Trans-2-Methylbut-2-enoyl-CoA <-> (S)-3-Hydroxy-2-methylbutyryl-CoA in the cytosol. 2 Methylprop 2 enoyl CoA  2 Methylbut 2 enoyl CoA (EC 4.2.1.17), no gene assigned.
- NAD+ + (S)-3-Hydroxy-2-methylbutyryl-CoA <-> H+ + NADH + 2-Methyl-3-acetoacetyl-CoA in the cytosol. 3 hydroxyacyl CoA dehydrogenase  2 Methylacetoacetyl CoA (EC 1.1.1.35), no gene assigned.
- CoA + 2-Methyl-3-acetoacetyl-CoA -> Acetyl-CoA + Propanoyl-CoA in the cytosol. 2-Methylacetyl-CoA thiolase (EC 2.3.1.9), encoded by WP_091302921.1.
- (S)-3-Methyl-2-oxopentanoate + CoA + NAD+ -> CO2 + NADH + 2-Methylbutanoyl-CoA in the cytosol. 2-oxoisovalerate dehydrogenase (acylating; 3-methyl-2-oxopentanoate) (EC 1.2.1.25), no gene assigned.

Subsystem: Valine, leucine and isoleucine degradation